Organism: Medicago truncatula
Source: MapMan bin assignment (PLAZA 5.0)

Genes assigned to this bin (1):
- Medtr4g094538

MapMan bin: Protein modification > lipidation > glycophosphatidylinositol (GPI) anchor addition > GPI pre-assembly > N-acetylglucosaminyl-phosphatidylinositol de-N-acetylase (PIG-L)
Identifier: 18.3.4.1.2
Parent bin: Protein modification > lipidation > glycophosphatidylinositol (GPI) anchor addition > GPI pre-assembly
